Isopentenyl diphosphate biosynthesis via DXP pathway in Salinispora tropica CNB-440

Class: Isoprenoid biosynthesis. Proteins placed by automatic annotation (unreviewed entries).

Sub-pathway: isopentenyl diphosphate from 1-deoxy-D-xylulose 5-phosphate
Step 1 of 6: 1-deoxy-D-xylulose-5-phosphate reductoisomerase (EC 1.1.1.267). Genes: dxr (Strop_1350, A4X4L7)
  2-C-methyl-D-erythritol 4-phosphate + NADP(+) = 1-deoxy-D-xylulose 5-phosphate + NADPH + H(+) [RHEA:13717]
Step 2 of 6: 2-C-methyl-D-erythritol 4-phosphate cytidylyltransferase (EC 2.7.7.60). Genes: ispD (Strop_1684, A4X5J8), ispD (Strop_4261, A4XCN2)
  2-C-methyl-D-erythritol 4-phosphate + CTP + H(+) = 4-CDP-2-C-methyl-D-erythritol + diphosphate [RHEA:13429]
Step 6 of 6: 4-hydroxy-3-methylbut-2-enyl diphosphate reductase (EC 1.17.7.4). Genes: ispH (Strop_0879, A4X3A6)
  isopentenyl diphosphate + 2 oxidized [2Fe-2S]-[ferredoxin] + H2O = (2E)-4-hydroxy-3-methylbut-2-enyl diphosphate + 2 reduced [2Fe-2S]-[ferredoxin] + 2 H(+) [RHEA:24488]
  dimethylallyl diphosphate + 2 oxidized [2Fe-2S]-[ferredoxin] + H2O = (2E)-4-hydroxy-3-methylbut-2-enyl diphosphate + 2 reduced [2Fe-2S]-[ferredoxin] + 2 H(+) [RHEA:24825]
